Upstream protein: Ngly1
Organism: Rattus norvegicus (translated from human by orthology)
Modification: phosphorylation
Evidence: text mining, prediction, high-throughput screens or automatic expansion of pathway diagrams; not curated as such by hand; the effect may be indirect
Protein name: Peptide-N(4)-(N-acetyl-beta-glucosaminyl)asparagine amidase

Proteins and sites reported downstream:
- Sqstm1: Ser348 [REACH; PMID 30533198]